D-alanine biosynthesis in Parasporobacterium paucivorans DSM 15970

Class: Amino-acid biosynthesis. Proteins placed by automatic annotation (unreviewed entries).

Sub-pathway: D-alanine from L-alanine
Step 1 of 1: alanine racemase (EC 5.1.1.1). Genes: SAMN02745691_00969 (A0A1M6EQ12)
  L-alanine = D-alanine [RHEA:20249]
